# Arginine and proline metabolism - Catalinimonas niigatensis
KEGG pathway cnq00330
Organism: Catalinimonas niigatensis (Prokaryotes > Bacteria > Bacteroidota > Catalinimonas)
Projected from a reference pathway through KEGG orthologs, so not all of it need apply to this organism.
Only part of this genome's gene assignments is listed here.
Class: Metabolism > Amino acid metabolism

Proline metabolism (module M00972, complete in this genome):
Step 1: L-Ornithine <=> L-Glutamate 5-semialdehyde. L-Ornithine + 2-Oxoglutarate <=> L-Glutamate 5-semialdehyde + L-Glutamate (R00667, EC 2.6.1.13). Catalysed by ornithine--oxo-acid transaminase: rocD (PZB72_04420).
Step 2: L-Glutamate 5-semialdehyde <=> (S)-1-Pyrroline-5-carboxylate. L-Glutamate 5-semialdehyde <=> (S)-1-Pyrroline-5-carboxylate + H2O (R03314). Non-enzymatic.
Step 3: (S)-1-Pyrroline-5-carboxylate <=> L-Proline. L-Proline + NAD+ <=> (S)-1-Pyrroline-5-carboxylate + NADH + H+ (R01248, EC 1.5.1.2). Catalysed by pyrroline-5-carboxylate reductase: proC (PZB72_28140). Alternatively: L-Proline + NADP+ <=> (S)-1-Pyrroline-5-carboxylate + NADPH + H+ (R01251, EC 1.5.1.2). Catalysed by pyrroline-5-carboxylate reductase: proC.
Step 4: L-Proline => (S)-1-Pyrroline-5-carboxylate. Reaction R01253.

Further reactions:
  L-Glutamate => L-Glutamyl 5-phosphate. ATP + L-Glutamate <=> ADP + L-Glutamyl 5-phosphate (R00239, EC 2.7.2.11). Catalysed by glutamate 5-kinase: proB (PZB72_25360).
  L-Glutamate 5-semialdehyde => L-Glutamate. L-Glutamate 5-semialdehyde + NADP+ + H2O <=> L-Glutamate + NADPH + H+ (R13148, EC 1.2.1.88). Catalysed by 1-pyrroline-5-carboxylate dehydrogenase: pruA (PZB72_17355).
  N1-[(S)-3-amino-3-carboxypropyl]agmatine => N1-(3-Aminopropyl)agmatine. N1-[(S)-3-amino-3-carboxypropyl]agmatine <=> N1-(3-Aminopropyl)agmatine + CO2 (R13284, EC 4.1.1.127). Catalysed by carboxyaminopropylagmatine decarboxylase: nspC (PZB72_25415).
  L-Glutamate 5-semialdehyde => L-Glutamate. L-Glutamate 5-semialdehyde + NAD+ + H2O <=> L-Glutamate + NADH + H+ (R00245, EC 1.2.1.88). Catalysed by 1-pyrroline-5-carboxylate dehydrogenase: pruA.
  (S)-1-Pyrroline-5-carboxylate => L-Glutamate. (S)-1-Pyrroline-5-carboxylate + NAD+ + 2 H2O <=> L-Glutamate + NADH + H+ (R00707, EC 1.2.1.88). Catalysed by 1-pyrroline-5-carboxylate dehydrogenase: pruA.
  L-1-Pyrroline-3-hydroxy-5-carboxylate => Hydroxyproline. Hydroxyproline + NAD+ <=> L-1-Pyrroline-3-hydroxy-5-carboxylate + NADH + H+ (R03291, EC 1.5.1.2). Catalysed by pyrroline-5-carboxylate reductase: proC.
  L-1-Pyrroline-3-hydroxy-5-carboxylate => Hydroxyproline. Hydroxyproline + NADP+ <=> L-1-Pyrroline-3-hydroxy-5-carboxylate + NADPH + H+ (R03293, EC 1.5.1.2). Catalysed by pyrroline-5-carboxylate reductase: proC.
  L-4-Hydroxyglutamate semialdehyde => L-erythro-4-Hydroxyglutamate. L-erythro-4-Hydroxyglutamate + NADH + H+ <=> L-4-Hydroxyglutamate semialdehyde + NAD+ + H2O (R05051, EC 1.2.1.88). Catalysed by 1-pyrroline-5-carboxylate dehydrogenase: pruA.
  L-erythro-4-Hydroxyglutamate => (4R)-4-Hydroxy-2-oxoglutarate. L-erythro-4-Hydroxyglutamate + 2-Oxoglutarate <=> (4R)-4-Hydroxy-2-oxoglutarate + L-Glutamate (R05052, EC 2.6.1.1). Catalysed by aspartate aminotransferase: PZB72_14865.
  L-1-Pyrroline-3-hydroxy-5-carboxylate => L-erythro-4-Hydroxyglutamate. L-1-Pyrroline-3-hydroxy-5-carboxylate + NAD+ + 2 H2O <=> L-erythro-4-Hydroxyglutamate + NADH + H+ (R04444, EC 1.2.1.88). Catalysed by 1-pyrroline-5-carboxylate dehydrogenase: pruA.
  L-1-Pyrroline-3-hydroxy-5-carboxylate => L-erythro-4-Hydroxyglutamate. L-1-Pyrroline-3-hydroxy-5-carboxylate + NADP+ + 2 H2O <=> L-erythro-4-Hydroxyglutamate + NADPH + H+ (R04445, EC 1.2.1.88). Catalysed by 1-pyrroline-5-carboxylate dehydrogenase: pruA.

Modules complete in this genome:
  Proline biosynthesis, glutamate => proline (M00015)
  Proline metabolism (M00972)
